Acinetobacter baumannii AR_0063

Carbohydrate-active enzymes of this genome, by CAZy family (locus or protein name [GenBank protein]).
Taxonomy ID: 470
Lineage: cellular organisms; Bacteria; Pseudomonadati; Pseudomonadota; Gammaproteobacteria; Moraxellales; Moraxellaceae; Acinetobacter; Acinetobacter calcoaceticus/baumannii complex
Glycoside Hydrolases (GH) in 20 proteins; GlycosylTransferases (GT) in 22 proteins; Carbohydrate Esterases (CE) in 4 proteins; Carbohydrate-Binding Modules (CBM) in 4 proteins

GH3 (2): AM442_12380 (fragment) [AVE55327.1]; AM442_05640 [AVE54112.1]
GH23 (6): AM442_03885 [AVE53792.1]; AM442_19790 [AVE56862.1]; AM442_17990 [AVE56350.1]; AM442_18010 [AVE56353.1]; AM442_19685 [AVE56841.1]; AM442_00325 [AVE53175.1]
GH23+CBM50+CBM50+CBM50+CBM50+CBM50+CBM50+CBM50+CBM50 (1): AM442_08630 [AVE54638.1]
GH24 (1): AM442_07450 [AVE54429.1]
GH25 (1): AM442_03930 [AVE53801.1]
GH103 (2): AM442_02945 [AVE53633.1]; AM442_16510 (MltB) [AVE56083.1]
GH108 (3): AM442_13640 [AVE55563.1]; AM442_16150 [AVE56017.1]; AM442_09430 [AVE54784.1]
GHnc (3): AM442_07400 [AVE54420.1]; AM442_17495 [AVE56261.1]; AM442_16515 [AVE56084.1]
GT2 (6): AM442_15310 (PgaC) [AVE55871.1]; AM442_19305 [AVE56579.1]; AM442_17285 [AVE56224.1]; AM442_03275 [AVE53687.1]; AM442_08005 (PgaC) [AVE54531.1]; AM442_15675 [AVE55938.1]
GT4 (4): AM442_05255 [AVE54043.1]; AM442_05650 [AVE54114.1]; AM442_19300 [AVE56578.1]; AM442_03270 [AVE53686.1]
GT19 (1): AM442_11960 [AVE55252.1]
GT20 (1): AM442_06925 (fragment) [AVE56665.1]
GT25 (2): AM442_19285 [AVE56575.1]; AM442_19290 [AVE56576.1]
GT28 (1): AM442_02045 (MurG) [AVE53481.1]
GT30 (1): AM442_01910 [AVE53454.1]
GT51 (3): AM442_15995 (MrcB) [AVE55992.1]; AM442_01225 [AVE56608.1]; AM442_08255 (MtgA) [AVE54575.1]
GT119 (2): AM442_16505 [AVE56082.1]; AM442_04325 (FtsW) [AVE53877.1]
GT122 (1): AM442_03265 [AVE53685.1]
CE4 (2): AM442_02155 [AVE53499.1]; AM442_15315 (PgaB) [AVE55872.1]
CE4+GH153 (1): AM442_08000 (PgaB) [AVE54530.1]
CE11 (1): AM442_02015 [AVE53475.1]
CBM50 (3): AM442_07010 [AVE54348.1]; AM442_03815 [AVE53783.1]; AM442_16985 [AVE56167.1]